EMBL GEMs Staphylococcus simiae CCM 7213: Fatty Acid Metabolism
Organism: Staphylococcus simiae CCM 7213
3 reactions.
The model file names no subsystems; reactions are grouped by the subsystem or pathway that their identifiers have in BiGG, VMH, KEGG or MetaCyc, so a group may be only a fragment of its pathway.

1. FAO10
   ATP + 9 CoA + 7 FAD + 8 H2O + 8 NAD+ + Octadecenoate (n-C18:1) → 9 Acetyl-CoA + AMP + 7 FADH2 + 8 H+ + 8 NADH + Diphosphate  (cytosol)

2. FAO11
   ATP + 8 CoA + 6 FAD + 7 H2O + Hexadecenoate (n-C16:1) + 7 NAD+ → 8 Acetyl-CoA + AMP + 6 FADH2 + 7 H+ + 7 NADH + Diphosphate  (cytosol)

3. Fatty acid oxidation (octadecanoate) (FAO3)
   ATP + 9 CoA + 8 FAD + 8 H2O + 8 NAD+ + Octadecanoate (n-C18:0) → 9 Acetyl-CoA + AMP + 8 FADH2 + 8 H+ + 8 NADH + Diphosphate  (cytosol)